Fatty acid biosynthesis in Marinomonas hwangdonensis

Class: Lipid metabolism. Proteins placed by automatic annotation (unreviewed entries).

Member: enoyl-[acyl-carrier-protein] reductase (NADH) (EC 1.3.1.9); trans-2-enoyl-CoA reductase (NAD(+)) (EC 1.3.1.44). Genes: fabV (EBI00_08400, A0A3M8Q6Y9)
  a 2,3-saturated acyl-[ACP] + NAD(+) = a (2E)-enoyl-[ACP] + NADH + H(+) [RHEA:10240]
  a 2,3-saturated acyl-CoA + NAD(+) = a (2E)-enoyl-CoA + NADH + H(+) [RHEA:18177]
Member: 3-hydroxyacyl-[acyl-carrier-protein] dehydratase (EC 4.2.1.59); trans-2-decenoyl-[acyl-carrier-protein] isomerase (EC 5.3.3.14). Genes: fabA (EBI00_14795, A0A3M8Q0T1)
  a (3R)-hydroxyacyl-[ACP] = a (2E)-enoyl-[ACP] + H2O [RHEA:13097]
  (3R)-hydroxydecanoyl-[ACP] = (2E)-decenoyl-[ACP] + H2O [RHEA:41860]
  (2E)-decenoyl-[ACP] = (3Z)-decenoyl-[ACP] [RHEA:23568]
Member: 3-oxoacyl-[acyl-carrier-protein] reductase (EC 1.1.1.100). Genes: fabG (EBI00_11375, A0A3M8Q1T7)
  a (3R)-hydroxyacyl-[ACP] + NADP(+) = a 3-oxoacyl-[ACP] + NADPH + H(+) [RHEA:17397]
Member: beta-ketoacyl-[acyl-carrier-protein] synthase I (EC 2.3.1.41). Genes: EBI00_14790 (A0A3M8PX66)
  a fatty acyl-[ACP] + malonyl-[ACP] + H(+) = a 3-oxoacyl-[ACP] + holo-[ACP] + CO2 [RHEA:22836]
  (3Z)-decenoyl-[ACP] + malonyl-[ACP] + H(+) = 3-oxo-(5Z)-dodecenoyl-[ACP] + holo-[ACP] + CO2 [RHEA:54940]
Member: beta-ketoacyl-[acyl-carrier-protein] synthase I (EC 2.3.1.41); beta-ketoacyl-[acyl-carrier-protein] synthase II (EC 2.3.1.179). Genes: fabF (EBI00_11365, A0A3M8Q1T6)
  a fatty acyl-[ACP] + malonyl-[ACP] + H(+) = a 3-oxoacyl-[ACP] + holo-[ACP] + CO2 [RHEA:22836]
  (9Z)-hexadecenoyl-[ACP] + malonyl-[ACP] + H(+) = 3-oxo-(11Z)-octadecenoyl-[ACP] + holo-[ACP] + CO2 [RHEA:55040]
Other members. Genes: acpP (EBI00_11370, A0A3M8Q1T4), EBI00_03700 (A0A3M8Q7G2)
